Glycosaminoglycan degradation in Dictyostelium purpureum
Subsystem of Path2Models BMID000000142276, a genome-scale metabolic model of Dictyostelium purpureum. It holds 4 reactions and 4 genes.
The model assigns no subsystems; reactions are grouped by the KEGG pathway of their KEGG reaction, so a group may be only a fragment of its pathway. Arrows are two-way because the pipeline did not curate directions.

- CoA + MNXM9324 <-> acetyl-CoA(4-) + MNXM9287 in the intracellular. acetyl_CoA_heparan_alpha_D_glucosaminide_N_acetyltransferase (EC 2.3.1.78), encoded by DICPUDRAFT_49381.
- H2O + MNXM7904 <-> N-acetyl-D-galactosamine + MNXM9325 in the intracellular. R07810_c (EC 3.2.1.52), encoded by DICPUDRAFT_30528 or DICPUDRAFT_93851.
- H2O + MNXM9280 <-> N-acetyl-D-galactosamine + MNXM9325 in the intracellular. R07809_c (EC 3.2.1.52), encoded by DICPUDRAFT_30528 or DICPUDRAFT_93851.
- H2O + MNXM9324 <-> N-acetyl-D-glucosamine + MNXM9329 in the intracellular. R07816_c (EC 3.2.1.50), encoded by DICPUDRAFT_26247.